Pyridoxal 5'-phosphate salvage in Obba rivulosa

Class: Cofactor metabolism. Proteins placed by automatic annotation (unreviewed entries).

Other members. Genes: OBBRIDRAFT_798004 (A0A8E2AP64)
